# Base excision repair - Podarcis muralis (common wall lizard)
KEGG pathway pmua03410
Organism: Podarcis muralis (common wall lizard) (Eukaryotes > Animals > Reptiles > Squamata)
Genes are placed on KEGG's reference pathway by orthology. The organism may not use every step.
Class: Genetic Information Processing > Replication and repair

Base excision repair (BER) is the predominant DNA damage repair pathway for the processing of small base lesions, derived from oxidation and alkylation damages. BER is normally defined as DNA repair initiated by lesion-specific DNA glycosylases and completed by either of the two sub-pathways: short-patch BER where only one nucleotide is replaced and long-patch BER where 2-13 nucleotides are replaced. Each sub-pathway of BER relies on the formation of protein complexes that assemble at the site of the DNA lesion and facilitate repair in a coordinated fashion. This process of complex formation appears to provide an increase in specificity and efficiency to the BER pathway, thereby facilitating the maintenance of genome integrity by preventing the accumulation of highly toxic repair intermediates.

## Genes
  POLE (114586140): DNA polymerase epsilon catalytic subunit A [K02324; EC 2.7.7.7]
  POLE2 (114591614): DNA polymerase epsilon subunit 2 isoform X1 [K02325; EC 2.7.7.7]
  POLE3 (114590083): DNA polymerase epsilon subunit 3 [K02326; EC 2.7.7.7]
  POLD1 (114581708): DNA polymerase delta catalytic subunit isoform X1 [K02327; EC 2.7.7.7]
  POLD2 (114585179): DNA polymerase delta subunit 2 [K02328]
  POLB (114602662): DNA polymerase beta [K02330; EC 2.7.7.7, 4.2.99.-]
  POLG (114584661): DNA polymerase subunit gamma-1 [K02332; EC 2.7.7.7]
  POLG2 (114587905): DNA polymerase gamma 2 [K02333]
  POLD3 (114595524): DNA polymerase delta subunit 3-like [K03504]
  114595525: DNA polymerase delta subunit 3-like [K03504]
  POLD4 (114602003): DNA polymerase delta subunit 4 [K03505]
  POLE4 (114588315): DNA polymerase epsilon subunit 4 [K03506; EC 2.7.7.7]
  POLL (114597558): DNA polymerase lambda isoform X1 [K03512; EC 2.7.7.7, 4.2.99.-]
  MUTYH (114599092): adenine DNA glycosylase isoform X1 [K03575; EC 3.2.2.31]
  UNG (114582666): uracil-DNA glycosylase isoform X1 [K03648; EC 3.2.2.27]
  MPG (114584145): DNA-3-methyladenine glycosylase [K03652; EC 3.2.2.21]
  OGG1 (114591940): N-glycosylase\/DNA lyase [K03660; EC 3.2.2.-, 4.2.99.18]
  114600152: probable flap endonuclease 1 homolog isoform X1 [K04799; EC 3.1.-.-]
  FEN1 (114600577): flap endonuclease 1 [K04799; EC 3.1.-.-]
  PCNA (114602694): proliferating cell nuclear antigen [K04802]
  PARG (114597122): poly(ADP-ribose) glycohydrolase [K07759; EC 3.2.1.143]
  PNKP (114581675): bifunctional polynucleotide phosphatase\/kinase isoform X1 [K08073; EC 3.1.3.32, 2.7.1.78]
  NEIL1 (114604554): endonuclease 8-like 1 isoform X1 [K10567; EC 3.2.2.-, 4.2.99.18]
  NEIL2 (114594908): LOW QUALITY PROTEIN: endonuclease 8-like 2 [K10568; EC 3.2.2.-, 4.2.99.18]
  NEIL3 (114604355): endonuclease 8-like 3 [K10569; EC 3.2.2.-, 4.2.99.18]
  LIG1 (114581809): DNA ligase 1 isoform X1 [K10747; EC 6.5.1.1, 6.5.1.6, 6.5.1.7]
  RFC1 (114604762): replication factor C subunit 1 isoform X1 [K10754]
  RFC2 (114585613): replication factor C subunit 2 [K10755]
  RFC4 (114598040): replication factor C subunit 4 isoform X1 [K10755]
  RFC5 (114586298): replication factor C subunit 5 isoform X1 [K10756]
  RFC3 (114595794): replication factor C subunit 3 [K10756]
  APEX1 (114581601): LOW QUALITY PROTEIN: DNA-(apurinic or apyrimidinic site) lyase [K10771; EC 3.1.11.2]
  NTHL1 (114584834): endonuclease III-like protein 1 isoform X1 [K10773; EC 3.2.2.-, 4.2.99.18]
  LIG3 (114585058): DNA ligase 3 [K10776; EC 6.5.1.1]
  PARP2 (114581459): poly [ADP-ribose] polymerase 2 isoform X1 [K10798, K28005; EC 2.4.2.-, 2.4.2.30]
  PARP3 (114591562): protein mono-ADP-ribosyltransferase PARP3 [K10798; EC 2.4.2.-]
  PARP4 (114595702): protein mono-ADP-ribosyltransferase PARP4 [K10798; EC 2.4.2.-]
  SMUG1 (114593081): single-strand selective monofunctional uracil DNA glycosylase isoform X1 [K10800; EC 3.2.2.-]
  MBD4 (114591784): methyl-CpG-binding domain protein 4 isoform X1 [K10801; EC 3.2.2.-]
  HMGB1 (114595769): high mobility group protein B1 [K10802]
  XNDC1N (114595492): short transient receptor potential channel 2-like isoform X1 [K10803]
  XRCC1 (114603418): DNA repair protein XRCC1 isoform X1 [K10803]
  TDP1 (114591141): tyrosyl-DNA phosphodiesterase 1 isoform X1 [K10862; EC 3.1.4.-]
  APTX (114587702): LOW QUALITY PROTEIN: aprataxin [K10863; EC 3.6.1.70, 3.6.1.71, 3.6.1.72]
  ADPRS (114601621): ADP-ribose glycohydrolase ARH3 [K11687; EC 3.2.1.143]
  TDG (114605962): G\/T mismatch-specific thymine DNA glycosylase isoform X1 [K20813; EC 3.2.2.29]
  PARP1 (114594607): LOW QUALITY PROTEIN: poly [ADP-ribose] polymerase 1 [K24070; EC 2.4.2.30]
